EMBL GEMs Sunxiuqinia elliptica CGMCC 1 9156: Inorganic Ion Transport and Metabolism
Organism: Sunxiuqinia elliptica CGMCC 1 9156
23 reactions and 19 genes.
The model file names no subsystems; reactions are grouped by the subsystem or pathway that their identifiers have in BiGG, VMH, KEGG or MetaCyc, so a group may be only a fragment of its pathway.

reaction | equation | compartment | EC | gene rule | PMID
CAt6pp: Calcium / sodium antiporter (1:1) | Calcium [cytosol] + Sodium [periplasm] <-> Sodium [cytosol] + Calcium [periplasm] | several | - | WP_093919966.1 | -
CLt3_2pp: Chloride transport out via proton antiport (2:1) (periplasm) | H+ [cytosol] + 2 Chloride [periplasm] -> 2 Chloride [cytosol] + H+ [periplasm] | several | - | WP_093920965.1 | -
CU2tpp: Copper transport in via permease (no H+) | Cu2+ [periplasm] -> Cu2+ [cytosol] | several | - | WP_093919184.1 | -
MOBDabcpp: Molybdate transport via ABC system (periplasm) | ATP [cytosol] + H2O [cytosol] + Molybdate [periplasm] -> ADP [cytosol] + H+ [cytosol] + Molybdate [cytosol] + Phosphate [cytosol] | several | 3.6.3.29 | WP_093921687.1 and WP_093921688.1 and WP_093921696.1 | -
NH4tpp: Ammonia reversible transport (periplasm) | Ammonium [periplasm] <-> Ammonium [cytosol] | several | - | none (spontaneous) | -
PIuabcpp: Phosphate transport via ABC system (uptake, periplasm) | ATP [cytosol] + H2O [cytosol] + Phosphate [periplasm] -> ADP [cytosol] + H+ [cytosol] + 2 Phosphate [cytosol] | several | 3.6.3.27 | WP_093918240.1 and WP_093918241.1 and WP_093918242.1 and WP_093918669.1 | -
SULabcpp: Sulfate transport via ABC system (periplasm) | ATP [cytosol] + H2O [cytosol] + Sulfate [periplasm] -> ADP [cytosol] + H+ [cytosol] + Phosphate [cytosol] + Sulfate [cytosol] | several | 3.6.3.25 | WP_093921687.1 and WP_093921688.1 and WP_093921696.1 | -
CD2t3pp: Cadmium (Cd+2) transport out via proton antiport (periplasm) | Cadmium [cytosol] + H+ [periplasm] -> H+ [cytosol] + Cadmium [periplasm] | several | - | WP_093920478.1 or WP_093920855.1 or WP_093921766.1 | -
CD2tpp: Cadmium (+2) transport in via permease (no H+) | Cadmium [periplasm] -> Cadmium [cytosol] | several | - | WP_093919184.1 | -
COBALT2t3pp: Cobalt (Co+2) transport out via proton antiport (periplasm) | Co2+ [cytosol] + H+ [periplasm] -> H+ [cytosol] + Co2+ [periplasm] | several | - | WP_093920478.1 or WP_093920855.1 or WP_093921766.1 | -
COBALT2tpp: Cobalt transport in via permease (no H+) | Co2+ [periplasm] -> Co2+ [cytosol] | several | - | WP_093919184.1 | -
FE2abcpp: Iron (II) transport via ABC system (periplasm) | ATP [cytosol] + H2O [cytosol] + Fe2+ [periplasm] -> ADP [cytosol] + Fe2+ [cytosol] + H+ [cytosol] + Phosphate [cytosol] | several | - | WP_093919039.1 | -
FE2t3pp: Iron (Fe+2) transport out via proton antiport (periplasm) | Fe2+ [cytosol] + H+ [periplasm] -> H+ [cytosol] + Fe2+ [periplasm] | several | - | WP_093920855.1 | -
FE2t2pp: Iron (II) transport in via proton symport (periplasm) | Fe2+ [periplasm] + H+ [periplasm] -> Fe2+ [cytosol] + H+ [cytosol] | several | - | WP_093919464.1 | -
FE2tpp: Iron (+2) transport in via permease (no H+) | Fe2+ [periplasm] -> Fe2+ [cytosol] | several | - | WP_093919184.1 | -
Kt2pp: Potassium transport in via proton symport (periplasm) | H+ [periplasm] + Potassium [periplasm] -> H+ [cytosol] + Potassium [cytosol] | several | - | WP_093918375.1 or WP_093919987.1 or (WP_093919986.1 and WP_093919987.1) | -
Kt3pp: Potassium transport out via proton antiport (periplasm) | Potassium [cytosol] + H+ [periplasm] -> H+ [cytosol] + Potassium [periplasm] | several | - | WP_093921161.1 | -
MN2t3pp: Manganese (Mn+2) transport out via proton antiport (periplasm) | Mn2+ [cytosol] + H+ [periplasm] -> H+ [cytosol] + Mn2+ [periplasm] | several | - | WP_093920478.1 or WP_093920855.1 or WP_093921766.1 | -
MN2tpp: Manganese transport in via permease (no H+) | Mn2+ [periplasm] -> Mn2+ [cytosol] | several | - | WP_093919184.1 | -
NI2t3pp: Nickle (Ni+2) transport out via proton antiport (periplasm) | Nickel [cytosol] + H+ [periplasm] -> H+ [cytosol] + Nickel [periplasm] | several | - | WP_093920478.1 or WP_093920855.1 or WP_093921766.1 | -
NI2tpp: Nickel (+2) transport in via permease (no H+) | Nickel [periplasm] -> Nickel [cytosol] | several | - | - | -
ZN2t3pp: Zinc (Zn+2) transport out via proton antiport (periplasm) | Zinc [cytosol] + H+ [periplasm] -> H+ [cytosol] + Zinc [periplasm] | several | - | WP_093920478.1 or WP_093920855.1 or WP_093921766.1 | -
ZN2tpp: Zinc transport in via permease (no H+) | Zinc [periplasm] -> Zinc [cytosol] | several | - | WP_093919184.1 | -

Genes: WP_093919966.1, WP_093920478.1, WP_093920855.1, WP_093921766.1, WP_093919184.1, WP_093920965.1, WP_093919039.1, WP_093919464.1, WP_093918375.1, WP_093919987.1, WP_093919986.1, WP_093921161.1, WP_093921687.1, WP_093921688.1, WP_093921696.1, WP_093918240.1, WP_093918241.1, WP_093918242.1, WP_093918669.1